7,8-dihydroneopterin triphosphate biosynthesis in Albugo candida

Class: Cofactor biosynthesis. Proteins placed by automatic annotation (unreviewed entries).

Other members. Genes: BN9_038720 (A0A024GIT6)
